DUMP biosynthesis in Habropoda laboriosa

Class: Pyrimidine metabolism. Proteins placed by automatic annotation (unreviewed entries).

Sub-pathway: dUMP from dCTP (dUTP route)
Step 2 of 2: dUTP diphosphatase (EC 3.6.1.23). Genes: WH47_08867 (A0A0L7R6M1)
  dUTP + H2O = dUMP + diphosphate + H(+) [RHEA:10248]
